A KEGG organism pathway
Organism: Lelliottia sp. WB101 (Prokaryotes > Bacteria > Enterobacteria > Lelliottia)
The steps and any description are KEGG's general ones. This genome's genes are matched to them by orthology.

## Reactions
  L-Glutamate => L-Glutamyl 5-phosphate. ATP + L-Glutamate <=> ADP + L-Glutamyl 5-phosphate (R00239, EC 2.7.2.11). Catalysed by glutamate 5-kinase: DAI21_00055, DAI21_22230.
  L-Glutamyl 5-phosphate => L-Glutamate 5-semialdehyde. L-Glutamate 5-semialdehyde + Orthophosphate + NADP+ <=> L-Glutamyl 5-phosphate + NADPH + H+ (R03313, EC 1.2.1.41). Catalysed by glutamate-5-semialdehyde dehydrogenase: proA (DAI21_00050), proA (DAI21_22225).

The pathway described above: Carbapenem biosynthesis - Lelliottia sp. WB101
KEGG pathway lew00332
Class: Metabolism > Biosynthesis of other secondary metabolites
